L-ornithine biosynthesis II in Chlorella ohadii
Subsystem of Chlorella Ohadii GEM (fayazsoleymani/c_ohadii_GEM), a genome-scale metabolic model of Chlorella ohadii. It holds 3 reactions and 3 genes.
The model file names no subsystems; reactions are grouped by the subsystem or pathway that their identifiers have in BiGG, VMH, KEGG or MetaCyc, so a group may be only a fragment of its pathway.

1. glutamate 5-kinase;gamma-glutamyl kinase, EC 2.7.2.11
   ATP + L-glutamate -> gamma-L-glutamyl 5-phosphate + ADP  (cytoplasm)
   Genes: KAI7837257.1 and KAI7845040.1
   KEGG R00239

2. glutamate-5-semialdehyde dehydrogenase;gamma-glutamyl phosphate reductase, EC 1.2.1.41
   gamma-L-glutamyl 5-phosphate [cytoplasm] + NADPH [cytoplasm] + H+ [cytoplasm] + 1.34605e-05 prot_KAI7837147.1 [0] -> L-glutamate-5-semialdehyde [cytoplasm] + NADP+ [cytoplasm] + phosphate [cytoplasm]
   Genes: KAI7837257.1
   KEGG R03313

3. ornithine aminotransferase;ornithine delta-transaminase;ornithine delta-aminotransferase;ornithine-delta-aminotransferase, EC 2.6.1.13
   L-glutamate-5-semialdehyde + L-glutamate -> 2-oxoglutarate + L-ornithine  (cytoplasm)
   Genes: KAI7836476.1
   KEGG R00667